Amino sugar and nucleotide sugar metabolism - Myotis myotis (greater mouse-eared bat)
KEGG pathway mmyo00520
Organism: Myotis myotis (greater mouse-eared bat) (Eukaryotes > Animals > Mammals > Chiroptera)
Genes are placed on KEGG's reference pathway by orthology. The organism may not use every step.
Class: Metabolism > Glycan biosynthesis and metabolism

UDP-GlcNAc biosynthesis, eukaryotes, Fru-6P => UDP-GlcNAc (module M00892, complete in this genome):
(1) D-Fructose 6-phosphate => D-Glucosamine 6-phosphate. L-Glutamine + D-Fructose 6-phosphate <=> L-Glutamate + D-Glucosamine 6-phosphate (R00768, EC 2.6.1.16). Catalysed by glutamine---fructose-6-phosphate transaminase (isomerizing): GFPT2 (118658272), GFPT1 (118668905).
(2) D-Glucosamine 6-phosphate => N-Acetyl-D-glucosamine 6-phosphate. Acetyl-CoA + D-Glucosamine 6-phosphate <=> CoA + N-Acetyl-D-glucosamine 6-phosphate (R02058, EC 2.3.1.4). Catalysed by glucosamine-phosphate N-acetyltransferase: GNPNAT1 (118655433).
(3) N-Acetyl-D-glucosamine 6-phosphate <=> N-Acetyl-alpha-D-glucosamine 1-phosphate (R08193, EC 5.4.2.3). Catalysed by phosphoacetylglucosamine mutase: PGM3 (118660379).
(4) N-Acetyl-alpha-D-glucosamine 1-phosphate => UDP-N-acetyl-alpha-D-glucosamine. UTP + N-Acetyl-alpha-D-glucosamine 1-phosphate <=> Diphosphate + UDP-N-acetyl-alpha-D-glucosamine (R00416, EC 2.7.7.23). Catalysed by UDP-N-acetylglucosamine/UDP-N-acetylgalactosamine diphosphorylase: UAP1L1 (118655273), 118673380.

UDP-Glc biosynthesis, Glc => UDP-Glc (module M00549, complete in this genome):
(1) alpha-D-Glucose => alpha-D-Glucose 6-phosphate. ATP + alpha-D-Glucose <=> ADP + alpha-D-Glucose 6-phosphate (R01786, EC 2.7.1.1, 2.7.1.2). Catalysed by hexokinase: HK3 (118658712), HK2 (118668817), HK1 (118670089), HKDC1 (118670090); glucokinase: GCK (118665862).
(2) alpha-D-Glucose 6-phosphate <=> D-Glucose 1-phosphate. D-Glucose 1-phosphate <=> alpha-D-Glucose 6-phosphate (R00959, EC 5.4.2.2). Catalysed by phosphoglucomutase: PGM1 (118676165); phosphoglucomutase / phosphopentomutase: PGM2 (118667557).
(3) D-Glucose 1-phosphate <=> UDP-glucose. UTP + D-Glucose 1-phosphate <=> Diphosphate + UDP-glucose (R00289, EC 2.7.7.9). Catalysed by UTP--glucose-1-phosphate uridylyltransferase: UGP2 (118668945).

GDP-Man biosynthesis, Man => GDP-Man (module M01015, complete in this genome):
(1) D-Mannose => D-Mannose 6-phosphate. ATP + D-Mannose <=> ADP + D-Mannose 6-phosphate (R01326, EC 2.7.1.1). Catalysed by hexokinase: HK3, HK2, HK1, HKDC1.
(2) D-Mannose 6-phosphate <=> D-Mannose 1-phosphate (R01818, EC 5.4.2.8). Catalysed by phosphomannomutase: PMM1 (118651512), PMM2 (118657040).
(3) D-Mannose 1-phosphate <=> GDP-mannose. GTP + D-Mannose 1-phosphate <=> Diphosphate + GDP-mannose (R00885, EC 2.7.7.13). Catalysed by mannose-1-phosphate guanylyltransferase: GMPPA (118661933), GMPPB (118668475).

UDP-Gal biosynthesis, Gal => UDP-Gal (module M00554, complete in this genome):
(1) alpha-D-Galactose => alpha-D-Galactose 1-phosphate. ATP + alpha-D-Galactose <=> ADP + alpha-D-Galactose 1-phosphate (R01092, EC 2.7.1.6). Catalysed by galactokinase: GALK1 (118671146).
(2) alpha-D-Galactose 1-phosphate <=> UDP-alpha-D-galactose. UDP-glucose + alpha-D-Galactose 1-phosphate <=> D-Glucose 1-phosphate + UDP-alpha-D-galactose (R00955, EC 2.7.7.12). Catalysed by UDPglucose--hexose-1-phosphate uridylyltransferase: GALT (118667368).

GDP-L-Fuc biosynthesis, L-Fuc => GDP-L-Fuc (module M01001, complete in this genome):
(1) L-Fucose => L-Fucose 1-phosphate. ATP + L-Fucose <=> ADP + L-Fucose 1-phosphate (R03161, EC 2.7.1.52). Catalysed by fucokinase: FCSK (118674849).
(2) L-Fucose 1-phosphate <=> GDP-L-fucose. GTP + L-Fucose 1-phosphate <=> Diphosphate + GDP-L-fucose (R01951, EC 2.7.7.30). Catalysed by fucose-1-phosphate guanylyltransferase: FPGT (118676384).

UDP-Xyl/L-Ara biosynthesis, UDP-Glc => UDP-Xyl => UDP-L-Ala (module M00997, partly present):
(1) UDP-glucose => UDP-glucuronate. UDP-glucose + H2O + 2 NAD+ <=> UDP-glucuronate + 2 NADH + 2 H+ (R00286, EC 1.1.1.22). Catalysed by UDPglucose 6-dehydrogenase: UGDH (118667784).
(2) UDP-glucuronate => UDP-D-xylose. UDP-glucuronate <=> UDP-D-xylose + CO2 (R01384, EC 4.1.1.35). Catalysed by UDP-glucuronate decarboxylase: UXS1 (118679047).
(3) UDP-D-xylose <=> UDP-L-arabinose. Reaction R01473. No gene is listed for this step.

Further reactions:
- N-Acetyl-alpha-D-galactosamine 1-phosphate <=> UDP-N-acetyl-D-galactosamine. UTP + N-Acetyl-alpha-D-galactosamine 1-phosphate <=> Diphosphate + UDP-N-acetyl-D-galactosamine (R10183, EC 2.7.7.83). Catalysed by UDP-N-acetylglucosamine/UDP-N-acetylgalactosamine diphosphorylase: UAP1L1, 118673380.
- N-Acetyl-D-glucosamine => N-Acetyl-D-glucosamine 6-phosphate. ATP + N-Acetyl-D-glucosamine <=> ADP + N-Acetyl-D-glucosamine 6-phosphate (R01201, EC 2.7.1.59). Catalysed by N-acetylglucosamine kinase: NAGK (118668875).
- D-Fructose 6-phosphate <=> D-Mannose 6-phosphate. D-Mannose 6-phosphate <=> D-Fructose 6-phosphate (R00772, EC 5.3.1.8). Catalysed by mannose-6-phosphate isomerase: MPI (118675970).
- UDP-glucose <=> UDP-alpha-D-galactose (R00291, EC 5.1.3.2). Catalysed by UDP-glucose 4-epimerase: GALE (118675347).
- D-Glucosamine 6-phosphate => D-Fructose 6-phosphate. D-Glucosamine 6-phosphate + H2O <=> D-Fructose 6-phosphate + Ammonia (R00765, EC 3.5.99.6). Catalysed by glucosamine-6-phosphate deaminase: GNPDA1 (118659001), GNPDA2 (118668230).
- Chitin => N-Acetyl-D-glucosamine. Chitin + H2O <=> N-Acetyl-D-glucosamine + Chitin (R01206, EC 3.2.1.14). Catalysed by chitinase: CHIT1 (118655331), CHIA (118673058), 118673569.
- N-Acetyl-D-glucosamine <=> N-Acetyl-D-mannosamine (R01207, EC 5.1.3.8). Catalysed by N-acylglucosamine 2-epimerase: RENBP (118653876).
- N-Acetyl-D-mannosamine => N-Acetyl-D-mannosamine 6-phosphate. ATP + N-Acetyl-D-mannosamine <=> ADP + N-Acetyl-D-mannosamine 6-phosphate (R02705, EC 2.7.1.60). Catalysed by bifunctional UDP-N-acetylglucosamine 2-epimerase / N-acetylmannosamine kinase: GNE (118667317).
- N-Acetyl-D-glucosamine 6-phosphate => D-Glucosamine 6-phosphate. N-Acetyl-D-glucosamine 6-phosphate + H2O <=> D-Glucosamine 6-phosphate + Acetate (R02059, EC 3.5.1.25). Catalysed by N-acetylglucosamine-6-phosphate deacetylase: AMDHD2 (118655968).
- D-Glucosamine => D-Glucosamine 6-phosphate. ATP + D-Glucosamine <=> ADP + D-Glucosamine 6-phosphate (R01961, EC 2.7.1.1). Catalysed by hexokinase: HK3, HK2, HK1, HKDC1.
- Chitin => Chitobiose. Chitin + H2O <=> Chitobiose + Chitin (R02334, EC 3.2.1.14). Catalysed by chitinase: CHIT1, CHIA, 118673569.
- Chitobiose => N-Acetyl-D-glucosamine. Chitobiose + H2O <=> 2 N-Acetyl-D-glucosamine (R00022, EC 3.2.1.52). Catalysed by hexosaminidase: HEXB (118657027), HEXA (118675445).
- alpha-D-Glucose 6-phosphate <=> beta-D-Fructose 6-phosphate (R02740, EC 5.3.1.9). Catalysed by glucose-6-phosphate isomerase: GPI (118674336).
- alpha-D-Glucose 6-phosphate <=> D-Fructose 6-phosphate (R13199, EC 5.3.1.9). Catalysed by glucose-6-phosphate isomerase: GPI.
- D-Fructose => D-Fructose 6-phosphate. ATP + D-Fructose <=> ADP + D-Fructose 6-phosphate (R00760, EC 2.7.1.1). Catalysed by hexokinase: HK3, HK2, HK1, HKDC1.
- N-Acetyl-D-galactosamine => N-Acetyl-alpha-D-galactosamine 1-phosphate. N-Acetyl-D-galactosamine + ATP <=> N-Acetyl-alpha-D-galactosamine 1-phosphate + ADP (R08967, EC 2.7.1.157). Catalysed by N-acetylgalactosamine kinase: GALK2 (118651584).

Compounds on the reference map, across all species:
UDP-glucose; D-Glucose; UDP-N-acetyl-alpha-D-glucosamine; UDP-alpha-D-galactose; D-Fructose 6-phosphate; D-Fructose; GDP-mannose; D-Glucose 1-phosphate; N-Acetyl-D-glucosamine; D-Mannose; UDP-glucuronate; D-Xylose; UDP-D-xylose; D-Glucuronate; UDP-N-acetyl-D-galactosamine; D-Arabinose; L-Arabinose; alpha-D-Glucose; D-Mannose 6-phosphate; GDP-L-fucose; D-Glucosamine; D-Galacturonate; D-Glucosamine 6-phosphate; N-Acetyl-D-glucosamine 6-phosphate; GDP-glucose; alpha-D-Galactose 1-phosphate; Chitin; ADP-glucose; CDP-glucose; UDP-D-galacturonate; D-Mannose 1-phosphate; N-Acetyl-D-mannosamine; alpha-D-Glucose 6-phosphate; Pectin; Chitosan; dTDP-glucose; UDP-L-arabinose; GDP-D-mannuronate; alpha-D-Galactose; L-Fucose; UDP-N-acetylmuramate; N-Acetyl-D-galactosamine; UDP-N-acetyl-D-mannosamine; UDP-apiose; Chitobiose; D-Galactosamine; GDP-L-galactose; 1,4-beta-D-Xylan; Arabinan; N-Acetylmuramate; L-Fucose 1-phosphate; UDP-alpha-D-galactofuranose; alpha-D-Xylose 1-phosphate; beta-L-Arabinose 1-phosphate; 1-Phospho-alpha-D-galacturonate; N-Acetyl-D-mannosamine 6-phosphate; N-Acetyl-alpha-D-glucosamine 1-phosphate; UDP-N-acetyl-3-(1-carboxyvinyl)-D-glucosamine; D-Glucuronate 1-phosphate; D-Glucosaminide; alpha-D-Glucosamine 1-phosphate; N-Acetyl-D-galactosamine 6-phosphate; D-Galactosamine 6-phosphate; UDP-6-sulfoquinovose; GDP-L-gulose; alpha-D-Arabinopyranose 1-phosphate; N-Acetylmuramic acid 6-phosphate; GDP-D-arabinopyranose; N-Acetyl-alpha-D-galactosamine 1-phosphate; UDP-L-arabinofuranose; 1,6-Anhydro-N-acetyl-beta-muramate; N-Acetylmuramic acid alpha-1-phosphate; alpha-D-Galactosamine 1-phosphate

Modules complete in this genome:
- UDP-Glc biosynthesis, Glc => UDP-Glc (M00549)
- UDP-Gal biosynthesis, Gal => UDP-Gal (M00554)
- UDP-GlcNAc biosynthesis, eukaryotes, Fru-6P => UDP-GlcNAc (M00892)
- UDP-GlcNAc biosynthesis, GlcNAc => UDP-GlcNAc (M01003)
- GDP-Man biosynthesis, Man => GDP-Man (M01015)
- GDP-L-Fuc biosynthesis, L-Fuc => GDP-L-Fuc (M01001)
- GDP-Man biosynthesis, Fru-6P => GDP-Man (M01000)

Related pathways:
- Glycolysis / Gluconeogenesis; Pentose and glucuronate interconversions; Fructose and mannose metabolism; Galactose metabolism; Ascorbate and aldarate metabolism; Starch and sucrose metabolism; N-Glycan biosynthesis; Neomycin, kanamycin and gentamicin biosynthesis; Biosynthesis of various nucleotide sugars
